Organism: Stachybotrys chartarum IBT 7711. Proteins placed by automatic annotation (unreviewed entries).

Other members. Genes: S7711_08216 (A0A084AI47)

Pathway: IMP biosynthesis via salvage pathway (purine metabolism) in Stachybotrys chartarum IBT 7711.
